Organism: Magnolia biondii
Source: MapMan bin assignment (PLAZA 5.0)

Genes assigned to this bin (1):
- MBI11_g07419_MAGBIO

MapMan bin: Chromatin organisation > nucleosome remodeling > ISWI chromatin remodeling complexes > ISWI-CRA complex > component FHA
Identifier: 12.4.2.3.3
Parent bin: Chromatin organisation > nucleosome remodeling > ISWI chromatin remodeling complexes > ISWI-CRA complex
